Organism: Lactococcus lactis 1064-C11
Source: Lactococcus_lactis_1064_C11_PGDB PathoLogic 1.0 (computationally predicted pathway/genome database)

Reaction steps:
1. pyruvate + NADH + H+ <=> (S)-lactate + NAD+ (EC 1.1.1.27)
   enzyme: L-lactate dehydrogenase 1, encoded by ldhA (PPHIGDPK_00633)
   enzyme: L-lactate dehydrogenase 2, encoded by ldhB (PPHIGDPK_00964)
   enzyme: L-lactate dehydrogenase, encoded by ldh (PPHIGDPK_00195)
2. pyruvate + coenzyme A + 2 oxidized ferredoxin [iron-sulfur] cluster <=> acetyl-CoA + CO2 + 2 reduced ferredoxin [iron-sulfur] cluster + H+ (EC 1.2.7.1)
   enzyme: Pyruvate synthase, encoded by por_2 (PPHIGDPK_00917)
3. phosphate + acetyl-CoA <=> acetyl phosphate + coenzyme A (EC 2.3.1.8)
   enzyme: Phosphate acetyltransferase, encoded by pta (PPHIGDPK_00437)
4. ADP + acetyl phosphate <=> ATP + acetate (EC 2.7.2.15, 2.7.2.1)
   enzyme: Acetate kinase, encoded by ackA_1 (PPHIGDPK_01661), ackA_2 (PPHIGDPK_01662)

Genes (7): ldhA, ldhB, ldh, por_2, pta, ackA_1, ackA_2

The pathway described above is: pyruvate fermentation to acetate and lactate II

Identifier: PWY-5100
Synonyms: pyruvic acid fermentation to acetic acid and lactic acid II
Pathway class: Pyruvate Fermentation to Acetate; pyruvate fermentation to lactate
Sub-pathways: pyruvate fermentation to (S)-lactate; pyruvate fermentation to acetate I
Linked pathways: pyruvate -> glycolysis III (from glucose)
Evidence: computational
